A KEGG organism pathway
Organism: Lemur catta (Ring-tailed lemur) (Eukaryotes > Animals > Mammals > Primates)
Projected from a reference pathway through KEGG orthologs, so not all of it need apply to this organism.

[Reaction sequence 1]
(1) GTP => Formamidopyrimidine nucleoside triphosphate. GTP + H2O <=> Formamidopyrimidine nucleoside triphosphate (R00428, EC 3.5.4.16). Catalysed by GTP cyclohydrolase IA: GCH1 (123648909).
(2) Formamidopyrimidine nucleoside triphosphate => 2,5-Diaminopyrimidine nucleoside triphosphate. Formamidopyrimidine nucleoside triphosphate + H2O <=> 2,5-Diaminopyrimidine nucleoside triphosphate + Formate (R05046, EC 3.5.4.16). Catalysed by GTP cyclohydrolase IA: GCH1.
(3) 2,5-Diaminopyrimidine nucleoside triphosphate <=> 2,5-Diamino-6-(5'-triphosphoryl-3',4'-trihydroxy-2'-oxopentyl)-amino-4-oxopyrimidine (R05048, EC 3.5.4.16). Catalysed by GTP cyclohydrolase IA: GCH1.
(4) 2,5-Diamino-6-(5'-triphosphoryl-3',4'-trihydroxy-2'-oxopentyl)-amino-4-oxopyrimidine => 7,8-Dihydroneopterin 3'-triphosphate. 7,8-Dihydroneopterin 3'-triphosphate + H2O <=> 2,5-Diamino-6-(5'-triphosphoryl-3',4'-trihydroxy-2'-oxopentyl)-amino-4-oxopyrimidine (R04639, EC 3.5.4.16). Catalysed by GTP cyclohydrolase IA: GCH1.
(5) 7,8-Dihydroneopterin 3'-triphosphate => 6-Pyruvoyltetrahydropterin. 7,8-Dihydroneopterin 3'-triphosphate <=> 6-Pyruvoyltetrahydropterin + Triphosphate (R04286, EC 4.2.3.12). Catalysed by 6-pyruvoyltetrahydropterin/6-carboxytetrahydropterin synthase: PTS (123640980).
(6) 6-Pyruvoyltetrahydropterin => Tetrahydrobiopterin. Tetrahydrobiopterin + 2 NADP+ <=> 6-Pyruvoyltetrahydropterin + 2 NADPH + 2 H+ (R08208, EC 1.1.1.153). Catalysed by sepiapterin reductase: SPR (123637039).

[Reaction sequence 2]
(1) GTP => (8S)-3',8-Cyclo-7,8-dihydroguanosine 5'-triphosphate. GTP + S-Adenosyl-L-methionine + Reduced acceptor <=> (8S)-3',8-Cyclo-7,8-dihydroguanosine 5'-triphosphate + 5'-Deoxyadenosine + L-Methionine + Acceptor (R09394, EC 4.1.99.22). Catalysed by GTP 3',8-cyclase / cyclic pyranopterin monophosphate synthase: MOCS1 (123632891).
(2) (8S)-3',8-Cyclo-7,8-dihydroguanosine 5'-triphosphate => Precursor Z. (8S)-3',8-Cyclo-7,8-dihydroguanosine 5'-triphosphate + H2O <=> Precursor Z + Diphosphate (R11372, EC 4.6.1.17). Catalysed by GTP 3',8-cyclase / cyclic pyranopterin monophosphate synthase: MOCS1.
(3) Precursor Z => Molybdopterin. Precursor Z + 2 Thiocarboxy-[sulfur-carrier protein] <=> Molybdopterin + 2 Sulfur-carrier protein (R09395, EC 2.8.1.12). Catalysed by molybdopterin synthase catalytic subunit: MOCS2 (123648110).
(4) Molybdopterin => Adenylated molybdopterin. ATP + Molybdopterin <=> Diphosphate + Adenylated molybdopterin (R09726, EC 2.7.7.75). Catalysed by gephyrin: GPHN (123647727).
(5) Adenylated molybdopterin => Molybdoenzyme molybdenum cofactor. Adenylated molybdopterin + Molybdate <=> Molybdoenzyme molybdenum cofactor + AMP + H2O (R09735, EC 2.10.1.1). Catalysed by gephyrin: GPHN.

[Reaction sequence 3 (genes listed for only part of it)]
(1) GTP => Formamidopyrimidine nucleoside triphosphate. Reaction R00428 (GCH1), as in step 1 of reaction sequence 1.
(2) Formamidopyrimidine nucleoside triphosphate => 2,5-Diaminopyrimidine nucleoside triphosphate. Reaction R05046 (GCH1), as in step 2 of reaction sequence 1.
(3) 2,5-Diaminopyrimidine nucleoside triphosphate => 2,5-Diamino-6-(5'-triphosphoryl-3',4'-trihydroxy-2'-oxopentyl)-amino-4-oxopyrimidine. Reaction R05048 (GCH1), as in step 3 of reaction sequence 1.
(4) 2,5-Diamino-6-(5'-triphosphoryl-3',4'-trihydroxy-2'-oxopentyl)-amino-4-oxopyrimidine => 7,8-Dihydroneopterin 3'-triphosphate. Reaction R04639 (GCH1), as in step 4 of reaction sequence 1.
(5) 7,8-Dihydroneopterin 3'-triphosphate => Dihydroneopterin phosphate. Reaction R04638. No gene is listed for this step.
(6) Dihydroneopterin phosphate => 7,8-Dihydroneopterin. Reaction R04621. No gene is listed for this step.
Alternative to steps 5-6: 7,8-Dihydroneopterin 3'-triphosphate => 7,8-Dihydroneopterin. 7,8-Dihydroneopterin 3'-triphosphate + 3 H2O <=> 7,8-Dihydroneopterin + 3 Orthophosphate (R04620, EC 3.1.3.1). Catalysed by alkaline phosphatase: ALPL (123635879), 123644092.
(7) 7,8-Dihydroneopterin => 6-(Hydroxymethyl)-7,8-dihydropterin. Reaction R03504. No gene is listed for this step.
(8) 6-(Hydroxymethyl)-7,8-dihydropterin => 6-Hydroxymethyl-7,8-dihydropterin diphosphate. Reaction R03503. No gene is listed for this step.
(9) From the product of step 7: 6-(Hydroxymethyl)-7,8-dihydropterin => Dihydropteroate. Reaction R03066. No gene is listed for this step.
(10) From the product of step 8: 6-Hydroxymethyl-7,8-dihydropterin diphosphate => Dihydropteroate. Reaction R03067. No gene is listed for this step.
(11) Dihydropteroate => Dihydrofolate. ATP + Dihydropteroate + L-Glutamate <=> ADP + Orthophosphate + Dihydrofolate (R02237, EC 6.3.2.17). Catalysed by folylpolyglutamate synthase: FPGS (123646429).
(12) Dihydrofolate <=> Tetrahydrofolate. Tetrahydrofolate + NAD+ <=> Dihydrofolate + NADH + H+ (R00936, EC 1.5.1.3). Catalysed by dihydrofolate reductase: 123635267, DHFR (123648585). Alternatively: Tetrahydrofolate + NADP+ <=> Dihydrofolate + NADPH + H+ (R00939, EC 1.5.1.3). Catalysed by dihydrofolate reductase: 123635267, DHFR.

[Further reactions]
7,8-Dihydroneopterin 3'-triphosphate => 6-Carboxy-5,6,7,8-tetrahydropterin. 7,8-Dihydroneopterin 3'-triphosphate + H2O <=> 6-Carboxy-5,6,7,8-tetrahydropterin + Acetaldehyde + Triphosphate (R09959, EC 4.1.2.50). Catalysed by 6-pyruvoyltetrahydropterin/6-carboxytetrahydropterin synthase: PTS.
Dihydrofolate <=> Folate. Dihydrofolate + NAD+ <=> Folate + NADH + H+ (R02235, EC 1.5.1.3). Catalysed by dihydrofolate reductase: 123635267, DHFR.
Folate => Tetrahydrofolate. Tetrahydrofolate + 2 NAD+ <=> Folate + 2 NADH + 2 H+ (R00937, EC 1.5.1.3). Catalysed by dihydrofolate reductase: 123635267, DHFR.
Tetrahydrofolate <=> THF-L-glutamate. ATP + Tetrahydrofolate + L-Glutamate <=> ADP + Orthophosphate + THF-L-glutamate (R00942, EC 6.3.2.17). Catalysed by folylpolyglutamate synthase: FPGS.
Folate => Tetrahydrofolate. Tetrahydrofolate + 2 NADP+ <=> Folate + 2 NADPH + 2 H+ (R00940, EC 1.5.1.3). Catalysed by dihydrofolate reductase: 123635267, DHFR.
Dihydrofolate <=> Folate. Dihydrofolate + NADP+ <=> Folate + NADPH + H+ (R02236, EC 1.5.1.3). Catalysed by dihydrofolate reductase: 123635267, DHFR.
6-Pyruvoyltetrahydropterin => 6-Lactoyl-5,6,7,8-tetrahydropterin. 6-Lactoyl-5,6,7,8-tetrahydropterin + NADP+ <=> 6-Pyruvoyltetrahydropterin + NADPH + H+ (R04285, EC 1.1.1.184, 1.1.1.21). Catalysed by aldehyde reductase: 123625751, 123647301, 123647621; carbonyl reductase 1: 123630719, 123630720, 123630721, 123630722.
6-Lactoyl-5,6,7,8-tetrahydropterin => Tetrahydrobiopterin. Tetrahydrobiopterin + NADP+ <=> 6-Lactoyl-5,6,7,8-tetrahydropterin + NADPH + H+ (R01813, EC 1.1.1.153). Catalysed by sepiapterin reductase: SPR.
Tetrahydrobiopterin => 4a-Hydroxytetrahydrobiopterin. L-Phenylalanine + Tetrahydrobiopterin + Oxygen <=> L-Tyrosine + 4a-Hydroxytetrahydrobiopterin (R07211, EC 1.14.16.1). Catalysed by phenylalanine-4-hydroxylase: PAH (123639372).
4a-Hydroxytetrahydrobiopterin => Dihydrobiopterin. 4a-Hydroxytetrahydrobiopterin <=> Dihydrobiopterin + H2O (R04734, EC 4.2.1.96). Catalysed by 4a-hydroxytetrahydrobiopterin dehydratase: PCBD2 (123637792), PCBD1 (123649993).
Dihydrobiopterin <=> Tetrahydrobiopterin. Dihydrobiopterin + NADH + H+ <=> Tetrahydrobiopterin + NAD+ (R01793, EC 1.5.1.34). Catalysed by dihydropteridine reductase: QDPR (123637321).
Tetrahydrobiopterin => 4a-Hydroxytetrahydrobiopterin. L-Tyrosine + Tetrahydrobiopterin + Oxygen <=> 3,4-Dihydroxy-L-phenylalanine + 4a-Hydroxytetrahydrobiopterin (R07212, EC 1.14.16.2). Catalysed by tyrosine 3-monooxygenase: TH (123642916).
Tetrahydrobiopterin => 4a-Hydroxytetrahydrobiopterin. L-Tryptophan + Tetrahydrobiopterin + Oxygen <=> 5-Hydroxy-L-tryptophan + 4a-Hydroxytetrahydrobiopterin (R07213, EC 1.14.16.4). Catalysed by tryptophan 5-monooxygenase: TPH2 (123640652), TPH1 (123642496).
Dihydrobiopterin <=> Tetrahydrobiopterin. Dihydrobiopterin + NADPH + H+ <=> Tetrahydrobiopterin + NADP+ (R01794, EC 1.5.1.34). Catalysed by dihydropteridine reductase: QDPR.
7,8-Dihydrobiopterin => Tetrahydrobiopterin. Tetrahydrobiopterin + NADP+ <=> 7,8-Dihydrobiopterin + NADPH + H+ (R11765, EC 1.5.1.3). Catalysed by dihydrofolate reductase: 123635267, DHFR.
Sepiapterin => 7,8-Dihydrobiopterin. 7,8-Dihydrobiopterin + NADP+ <=> Sepiapterin + NADPH + H+ (R02975, EC 1.1.1.153, 1.1.1.184). Catalysed by sepiapterin reductase: SPR; carbonyl reductase 1: 123630719, 123630720, 123630721, 123630722.
6-Pyruvoyltetrahydropterin => 6-(1'-Hydroxy-2'-oxopropyl)-tetrahydropterin. 6-(1'-Hydroxy-2'-oxopropyl)-tetrahydropterin + NADP+ <=> 6-Pyruvoyltetrahydropterin + NADPH + H+ (R11763, EC 1.1.1.153, 1.1.1.213). Catalysed by sepiapterin reductase: SPR; aldo-keto reductase family 1 member C3: 123623042, 123623043, 123623044, 123623047.
6-(1'-Hydroxy-2'-oxopropyl)-tetrahydropterin => Tetrahydrobiopterin. Tetrahydrobiopterin + NADP+ <=> 6-(1'-Hydroxy-2'-oxopropyl)-tetrahydropterin + NADPH + H+ (R11764, EC 1.1.1.21). Catalysed by aldehyde reductase: 123625751, 123647301, 123647621.
Molybdoenzyme molybdenum cofactor => Thio-molybdenum cofactor. Molybdoenzyme molybdenum cofactor + L-Cysteine + Reduced acceptor + H+ <=> Thio-molybdenum cofactor + L-Alanine + H2O + Acceptor (R11583, EC 2.8.1.9). Catalysed by molybdenum cofactor sulfurtransferase: MOCOS (123621757).
THF-polyglutamate <=> THF-polyglutamate. ATP + THF-polyglutamate(n) + L-Glutamate <=> ADP + Orthophosphate + THF-polyglutamate(n+1) (R04241, EC 6.3.2.17). Catalysed by folylpolyglutamate synthase: FPGS.
THF-polyglutamate => Tetrahydrofolate. THF-polyglutamate + (n-1) H2O <=> Tetrahydrofolate + (n-1) L-Glutamate (R04242, EC 3.4.19.9). Catalysed by gamma-glutamyl hydrolase: GGH (123644558).

Name of this pathway: Folate biosynthesis - Lemur catta (Ring-tailed lemur)
KEGG pathway lcat00790
Class: Metabolism > Metabolism of cofactors and vitamins

[Modules complete in this genome]
Tetrahydrobiopterin biosynthesis, GTP => BH4 (M00842)
Molybdenum cofactor biosynthesis, GTP => molybdenum cofactor (M00880)
